A KEGG organism pathway
Organism: Leptothermofonsia sichuanensis (Prokaryotes > Bacteria > Cyanobacteriota > Leptothermofonsia)
Projected from a reference pathway through KEGG orthologs, so not all of it need apply to this organism.

[Reaction sequence 1]
(1) L-Serine <=> O-Acetyl-L-serine. L-Serine + Acetyl-CoA <=> O-Acetyl-L-serine + CoA (R00586, EC 2.3.1.30). Catalysed by serine O-acetyltransferase: cysE (J5X98_14345), cysE (J5X98_23110).
(2) O-Acetyl-L-serine + Hydrogen sulfide => L-Cysteine. O-Acetyl-L-serine + Hydrogen sulfide <=> L-Cysteine + Acetate (R00897, EC 2.5.1.47). Catalysed by cysteine synthase: J5X98_03145, cysK (J5X98_22060), cysK (J5X98_23245).

[Reaction sequence 2 (genes listed for only part of it)]
(1) L-Aspartate => 4-Phospho-L-aspartate. ATP + L-Aspartate <=> ADP + 4-Phospho-L-aspartate (R00480, EC 2.7.2.4). Catalysed by aspartate kinase: J5X98_01340.
(2) 4-Phospho-L-aspartate => L-Aspartate 4-semialdehyde. L-Aspartate 4-semialdehyde + Orthophosphate + NADP+ <=> 4-Phospho-L-aspartate + NADPH + H+ (R02291, EC 1.2.1.11). Catalysed by aspartate-semialdehyde dehydrogenase: J5X98_24605.
(3) L-Aspartate 4-semialdehyde <=> L-Homoserine. L-Homoserine + NAD+ <=> L-Aspartate 4-semialdehyde + NADH + H+ (R01773, EC 1.1.1.3). Catalysed by homoserine dehydrogenase: J5X98_12205. Alternatively: L-Homoserine + NADP+ <=> L-Aspartate 4-semialdehyde + NADPH + H+ (R01775, EC 1.1.1.3). Catalysed by homoserine dehydrogenase: J5X98_12205.
(4) L-Homoserine <=> O-Succinyl-L-homoserine. Reaction R01777. No gene is listed for this step.
(5) O-Succinyl-L-homoserine => L-Cystathionine. Reaction R03260. No gene is listed for this step.
(6) From the product of step 3: L-Homoserine => O-Phospho-L-homoserine. ATP + L-Homoserine <=> ADP + O-Phospho-L-homoserine (R01771, EC 2.7.1.39). Catalysed by homoserine kinase: J5X98_06965.
(7) O-Phospho-L-homoserine => L-Cystathionine. Reaction R13363. No gene is listed for this step.
(8) L-Cystathionine => L-Homocysteine. Reaction R01286. No gene is listed for this step.
(9) L-Homocysteine => L-Methionine. 5-Methyltetrahydrofolate + L-Homocysteine <=> Tetrahydrofolate + L-Methionine (R00946, EC 2.1.1.13). Catalysed by 5-methyltetrahydrofolate--homocysteine methyltransferase: metH (J5X98_00670).

[Reaction sequence 3 (genes listed for only part of it)]
(1) L-Methionine => S-Adenosyl-L-methionine. Orthophosphate + Diphosphate + S-Adenosyl-L-methionine <=> ATP + L-Methionine + H2O (R00177, EC 2.5.1.6). Catalysed by S-adenosylmethionine synthetase: metK (J5X98_25520).
(2) S-Adenosyl-L-methionine => S-Adenosyl-L-homocysteine. Reaction R04858. No gene is listed for this step.
(3) S-Adenosyl-L-homocysteine => L-Homocysteine. S-Adenosyl-L-homocysteine + H2O <=> Adenosine + L-Homocysteine (R00192, EC 3.13.2.1). Catalysed by adenosylhomocysteinase: J5X98_02185.
(4) L-Serine + L-Homocysteine => L-Cystathionine. Reaction R01290. No gene is listed for this step.

[Further reactions]
5'-Methylthioadenosine => S-Methyl-5-thio-D-ribose 1-phosphate. 5'-Methylthioadenosine + Orthophosphate <=> Adenine + S-Methyl-5-thio-D-ribose 1-phosphate (R01402, EC 2.4.2.28). Catalysed by 5'-methylthioadenosine phosphorylase: J5X98_08620; purine-nucleoside/S-methyl-5'-thioadenosine phosphorylase / adenosine deaminase: pgeF (J5X98_09575).
S-Methyl-5-thio-D-ribose 1-phosphate <=> S-Methyl-5-thio-D-ribulose 1-phosphate (R04420, EC 5.3.1.23). Catalysed by methylthioribose-1-phosphate isomerase: mtnA (J5X98_12260).
5'-Methylthioadenosine => 5'-S-Methyl-5'-thioinosine. 5'-Methylthioadenosine + H2O <=> 5'-S-Methyl-5'-thioinosine + Ammonia (R09660, EC 3.5.4.31). Catalysed by 5-methylthioadenosine/S-adenosylhomocysteine deaminase: J5X98_18435, J5X98_19800.
L-Aspartate 4-semialdehyde => L-Homocysteine. Hydrogen sulfide + L-Aspartate 4-semialdehyde + 2 Reduced ferredoxin + 2 H+ <=> L-Homocysteine + H2O + 2 Oxidized ferredoxin (R12505, EC 2.8.1.16). Catalysed by L-aspartate semialdehyde sulfurtransferase: J5X98_24355; L-aspartate semialdehyde sulfurtransferase ferredoxin: J5X98_21065.
S-Inosyl-L-homocysteine => S-Adenosyl-L-homocysteine. S-Adenosyl-L-homocysteine + H2O <=> S-Inosyl-L-homocysteine + Ammonia (R00193, EC 3.5.4.28). Catalysed by 5-methylthioadenosine/S-adenosylhomocysteine deaminase: J5X98_18435, J5X98_19800.
gamma-L-Glutamyl-L-2-aminobutyrate => Ophthalmate. ATP + gamma-L-Glutamyl-L-2-aminobutyrate + Glycine <=> ADP + Orthophosphate + Ophthalmate (R10994, EC 6.3.2.3). Catalysed by glutathione synthase: gshB (J5X98_24015).
3-Sulfino-L-alanine => 3-Sulfinylpyruvate. 3-Sulfino-L-alanine + 2-Oxoglutarate <=> 3-Sulfinylpyruvate + L-Glutamate (R02619, EC 2.6.1.1). Catalysed by aspartate aminotransferase: J5X98_16610.
Mercaptopyruvate => Pyruvate. Mercaptopyruvate + Thioredoxin <=> Hydrogen sulfide + Pyruvate + Thioredoxin disulfide (R03105, EC 2.8.1.2). Catalysed by thiosulfate/3-mercaptopyruvate sulfurtransferase: J5X98_15730.
L-Cysteine <=> Mercaptopyruvate. L-Cysteine + 2-Oxoglutarate <=> Mercaptopyruvate + Glutamate (R00896, EC 2.6.1.1). Catalysed by aspartate aminotransferase: J5X98_16610.
L-Cysteate <=> 3-Sulfopyruvate. L-Cysteate + 2-Oxoglutarate <=> 3-Sulfopyruvate + L-Glutamate (R02433, EC 2.6.1.1). Catalysed by aspartate aminotransferase: J5X98_16610.
L-Cysteine <=> D-Cysteine (R00903, EC 5.1.1.10). Catalysed by amino-acid racemase: alr (J5X98_00680).
3-Phosphonooxypyruvate <=> 3-Phospho-D-glycerate. 3-Phospho-D-glycerate + NAD+ <=> 3-Phosphonooxypyruvate + NADH + H+ (R01513, EC 1.1.1.95). Catalysed by D-3-phosphoglycerate dehydrogenase / 2-oxoglutarate reductase: J5X98_22740.
O-Phospho-L-serine => L-Cysteine. O-Phospho-L-serine + Hydrogen sulfide <=> L-Cysteine + Orthophosphate (R07274, EC 2.5.1.47). Catalysed by cysteine synthase: J5X98_03145, cysK.
(2R)-3-Sulfolactate <=> 3-Sulfopyruvate. (2R)-3-Sulfolactate + NAD+ <=> 3-Sulfopyruvate + NADH + H+ (R07136, EC 1.1.1.37). Catalysed by malate dehydrogenase: mdh (J5X98_10175).

This pathway is Cysteine and methionine metabolism - Leptothermofonsia sichuanensis.
KEGG pathway lsk00270
Class: Metabolism > Amino acid metabolism

[Modules complete in this genome]
Cysteine biosynthesis, serine => cysteine (M00021)
